One subsystem of AGORA2 Veillonella denticariosi JCM 15641, a genome-scale metabolic model of Veillonella denticariosi JCM 15641, version 2.01: 11 reactions and 11 genes.

1. ATP phosphoribosyltransferase, EC 2.4.2.17
   ATP + 5-Phospho-alpha-D-ribose 1-diphosphate -> Diphosphate + 1-(5-Phosphoribosyl)-ATP  (cytosol)
   Genes: VEHSUH05_RS00365

2. phosphoribosyl-ATP pyrophosphatase, EC 3.6.1.31
   H2O + 1-(5-Phosphoribosyl)-ATP -> H+ + Diphosphate + 1-(5-Phosphoribosyl)-AMP  (cytosol)
   Genes: (VEHSUH05_RS00390 or VEHSUH05_RS00395) and VEHSUH05_RS00390

3. phosphoribosyl-AMP cyclohydrolase, EC 3.5.4.19
   H2O + 1-(5-Phosphoribosyl)-AMP -> 1-(5-Phosphoribosyl)-5-[(5-phosphoribosylamino)methylideneamino]imidazole-4-carboxamide  (cytosol)
   Genes: VEHSUH05_RS00390 and (VEHSUH05_RS00395 or VEHSUH05_RS00390)

4. 1-(5-phosphoribosyl)-5-[(5-phosphoribosylamino)methylideneamino)imidazole-4-carboxamide isomerase, EC 5.3.1.16
   1-(5-Phosphoribosyl)-5-[(5-phosphoribosylamino)methylideneamino]imidazole-4-carboxamide <-> 5-[(5-phospho-1-deoxyribulos-1-ylamino)methylideneamino]-1-(5-phosphoribosyl)imidazole-4-carboxamide  (cytosol)
   Genes: VEHSUH05_RS00380

5. Imidazole-glycerol-3-phosphate synthase, EC 2.4.2.-
   L-glutamine + 5-[(5-phospho-1-deoxyribulos-1-ylamino)methylideneamino]-1-(5-phosphoribosyl)imidazole-4-carboxamide -> 5-Amino-1-(5-Phospho-D-ribosyl)imidazole-4-carboxamide + D-erythro-1-(Imidazol-4-yl)glycerol 3-phosphate + L-glutamate + H+  (cytosol)
   Genes: VEHSUH05_RS00405 and VEHSUH05_RS00385

6. imidazoleglycerol-phosphate dehydratase, EC 4.2.1.19
   D-erythro-1-(Imidazol-4-yl)glycerol 3-phosphate -> H2O + 3-(Imidazol-4-yl)-2-oxopropyl phosphate  (cytosol)
   Genes: VEHSUH05_RS00375

7. Histidinol-phosphate aminotransferase (EC 2.6.1.9)
   2-Oxoglutarate + L-Histidinol phosphate <-> L-glutamate + 3-(Imidazol-4-yl)-2-oxopropyl phosphate  (cytosol)
   Genes: VEHSUH05_RS00400 and VEHSUH05_RS00400

8. histidinol-phosphatase, EC 3.1.3.15
   H2O + L-Histidinol phosphate -> L-Histidinol + phosphate  (cytosol)
   Genes: VEHSUH05_RS00355

9. L-histidinol:NAD+ oxidoreductase
   L-Histidinol + NAD+ <-> H+ + L-Histidinal + NADH  (cytosol)
   Genes: VEHSUH05_RS00370

10. L-histidinal:NAD+ oxidoreductase
   H2O + L-Histidinal + NAD+ -> 2 H+ + L-histidine + NADH  (cytosol)
   Genes: VEHSUH05_RS00370

11. iad[c] amidohydrolase, EC 3.5.1.4
   H2O + Indole-3-acetamide -> indole-3-acetate + Ammonium  (cytosol)
   Genes: VEHSUH05_RS01785

Subsystem: Histidine metabolism